L-leucine biosynthesis in Meira miltonrushii

Class: Amino-acid biosynthesis. Proteins placed by automatic annotation (unreviewed entries).

Sub-pathway: L-leucine from 3-methyl-2-oxobutanoate
Step 2 of 4: 3-isopropylmalate dehydratase (EC 4.2.1.33). Genes: FA14DRAFT_118845 (A0A316VGW8)
  (2R,3S)-3-isopropylmalate = (2S)-2-isopropylmalate [RHEA:32287]
Step 3 of 4: 3-isopropylmalate dehydrogenase (EC 1.1.1.85). Genes: FA14DRAFT_37398 (A0A316VCR2)
  (2R,3S)-3-isopropylmalate + NAD(+) = 4-methyl-2-oxopentanoate + CO2 + NADH [RHEA:32271]
